Organism: Selaginella moellendorffii
Source: MapMan bin assignment (PLAZA 5.0)

Genes assigned to this bin (3):
- SMO141G0295
- SMO196G0071
- SMO196G0248

MapMan bin: RNA processing > pre-mRNA splicing > U2-type-intron-specific major spliceosome > U1 small nuclear ribonucleoprotein particle (snRNP) > protein factor (U1-70K)
Identifier: 16.2.1.1.1
Parent bin: RNA processing > pre-mRNA splicing > U2-type-intron-specific major spliceosome > U1 small nuclear ribonucleoprotein particle (snRNP)
